Pathway: Polyketide sugar unit biosynthesis - Flammeovirga sp. MY04
KEGG pathway flm00523
Organism: Flammeovirga sp. MY04 (Prokaryotes > Bacteria > Bacteroidota > Flammeovirga)
Projected from a reference pathway through KEGG orthologs, so not all of it need apply to this organism.
Class: Metabolism > Metabolism of terpenoids and polyketides

dTDP-L-Rha biosynthesis, Glc-1P => dTDP-L-Rha (module M00793, complete in this genome):
1) D-Glucose 1-phosphate => dTDP-glucose. dTTP + D-Glucose 1-phosphate <=> Diphosphate + dTDP-glucose (R02328, EC 2.7.7.24). Catalysed by glucose-1-phosphate thymidylyltransferase: MY04_0045, MY04_1175, rfbA (MY04_2877).
2) dTDP-glucose => dTDP-4-oxo-6-deoxy-D-glucose. dTDP-glucose <=> dTDP-4-oxo-6-deoxy-D-glucose + H2O (R06513, EC 4.2.1.46). Catalysed by dTDP-glucose 4,6-dehydratase: rfbB (MY04_2874), MY04_3377.
3) dTDP-4-oxo-6-deoxy-D-glucose <=> dTDP-4-dehydro-beta-L-rhamnose (R06514, EC 5.1.3.13). Catalysed by dTDP-4-dehydrorhamnose 3,5-epimerase: rfbC (MY04_2876).
4) dTDP-4-dehydro-beta-L-rhamnose => dTDP-L-rhamnose. dTDP-L-rhamnose + NADP+ <=> dTDP-4-dehydro-beta-L-rhamnose + NADPH + H+ (R02777, EC 1.1.1.133). Catalysed by dTDP-4-dehydrorhamnose reductase: MY04_0126, rfbD (MY04_2875).

Compounds on the reference map, across all species:
D-Glucose 1-phosphate; dTDP-4-dehydro-beta-L-rhamnose; dTDP-glucose; dTDP-6-deoxy-beta-L-talose; dTDP-L-rhamnose; dTDP-4-amino-4,6-dideoxy-D-glucose; dTDP-D-glucuronate; dTDP-3,4-dioxo-2,6-dideoxy-D-glucose; dTDP-D-fucose; dTDP-4-dimethylamino-4,6-dideoxy-5-C-methyl-D-allose; dTDP-4-oxo-5-C-methyl-L-rhamnose; dTDP-4-amino-4,6-dideoxy-5-C-methyl-D-allose; dTDP-4-oxo-6-deoxy-D-glucose; dTDP-3-oxo-6-deoxy-D-glucose; dTDP-3-oxo-4,6-dideoxy-D-glucose; dTDP-3-amino-3,4,6-trideoxy-D-glucose; dTDP-D-desosamine; dTDP-6-deoxy-D-allose; dTDP-3-methyl-4-oxo-2,6-dideoxy-L-allose; dTDP-L-mycarose; Maltol; dTDP-L-megosamine; dTDP-L-olivose; dTDP-L-oleandrose; dTDP-4-oxo-2,6-dideoxy-D-glucose; dTDP-3-amino-3,6-dideoxy-D-glucose; dTDP-4-oxo-6-deoxy-D-allose; dTDP-4-oxo-2,6-dideoxy-L-mannose; dTDP-4-oxo-2,6-dideoxy-D-allose; dTDP-D-mycaminose; dTDP-3-amino-2,3,6-trideoxy-4-keto-D-glucose; dTDP-5-dimethyl-L-lyxose; dTDP-3-oxo-2,6-dideoxy-D-glucose; dTDP-2,6-dideoxy-D-kanosamine; dTDP-D-angolosamine; dTDP-4-oxo-2,3,6-trideoxy-D-glucose; dTDP-4-amino-2,3,4,6-tetradeoxy-D-glucose; dTDP-D-forosamine; dTDP-3-methyl-4-oxo-2,6-dideoxy-D-glucose; dTDP-3-amino-3,6-dideoxy-alpha-D-galactopyranose; dTDP-3-dimethylamino-3,6-dideoxy-alpha-D-galactopyranose; dTDP-3-dehydro-6-deoxy-alpha-D-galactopyranose; dTDP-3-acetamido-3,6-dideoxy-alpha-D-galactopyranose; dTDP-alpha-D-fucofuranose; dTDP-3-O-methyl-4-oxo-2,6-dideoxy-L-mannose; dTDP-3-N,N-dimethylamino-2,3,6-trideoxy-4-keto-D-glucose; dTDP-3-N,N-dimethylamino-4-oxo-2,3,6-trideoxy-L-allose; dTDP-4-hydroxyamino-4,6-dideoxy-alpha-D-glucose; dTDP-4-deoxy-4-thio-alpha-D-digitoxose; dTDP-3-O-methyl-beta-L-rhamnose; dTDP-4-oxo-alpha-D-xylose; dTDP-4-oxo-2-deoxy-alpha-D-pentos-2-ene; dTDP-4-oxo-2-deoxy-beta-L-xylose; dTDP-4-amino-2,4-dideoxy-beta-L-xylose; dTDP-4-methylamino-2,4-dideoxy-beta-L-xylose; dTDP-4-ethylamino-3-O-methyl-2,4-dideoxy-L-threo-pentopyranose; dTDP-3-methyl-4-oxo-alpha-D-ribopyranose; dTDP-madurosamine

Modules complete in this genome:
* dTDP-L-Rha biosynthesis, Glc-1P => dTDP-L-Rha (M00793)

Related pathways:
* Novobiocin biosynthesis; Amino sugar and nucleotide sugar metabolism; Streptomycin biosynthesis
